N-acetylmuramate degradation in Mucilaginibacter gossypiicola

Class: Amino-sugar metabolism. Proteins placed by automatic annotation (unreviewed entries).

Member: N-acetylmuramic acid 6-phosphate etherase (EC 4.2.1.126). Genes: murQ (SAMN05192574_109171, A0A1H8QW44)
  N-acetyl-D-muramate 6-phosphate + H2O = N-acetyl-D-glucosamine 6-phosphate + (R)-lactate [RHEA:26410]
